Sulfur relay system - Punctularia strigosozonata
KEGG pathway psq04122
Organism: Punctularia strigosozonata (Eukaryotes > Fungi > Basidiomycetes > Agaricomycetes)
Derived from the reference map by orthology, which does not show that the pathway is active here.
Class: Genetic Information Processing > Folding, sorting and degradation

## Interactions and regulation (reference wiring, genes placed by orthology)
* PUNSTDRAFT_121312 [iscS] activates PUNSTDRAFT_129255 [TST].
* PUNSTDRAFT_129255 [TST] activates PUNSTDRAFT_122623 [MOCS3].
* PUNSTDRAFT_64973 [CTU1] activates PUNSTDRAFT_107745 [CTU2].
* PUNSTDRAFT_121312 [iscS] activates PUNSTDRAFT_122623 [MOCS3].
* PUNSTDRAFT_96379 [URM1] activates PUNSTDRAFT_122623 [MOCS3] and PUNSTDRAFT_74666 [AHP1].
* PUNSTDRAFT_17506 [MOCS2B] binds PUNSTDRAFT_122623 [MOCS3] and PUNSTDRAFT_134750 [MOCS2A].

## Genes
* PUNSTDRAFT_121312: cysteine desulfurase NFS1 [K04487; EC 2.8.1.7]
* PUNSTDRAFT_129255: Rhodanese-like protein [K01011; EC 2.8.1.1, 2.8.1.2]
* PUNSTDRAFT_96379: ubiquitin-like modifier 1 [K12161]
* PUNSTDRAFT_122623: hypothetical protein [K11996; EC 2.7.7.80, 2.8.1.11]
* PUNSTDRAFT_64973: hypothetical protein [K14168; EC 2.7.7.-]
* PUNSTDRAFT_107745: hypothetical protein [K14169]
* PUNSTDRAFT_74666: peroxiredoxin [K14171; EC 1.11.1.24]
* PUNSTDRAFT_134750: hypothetical protein [K21232]
* PUNSTDRAFT_17506: Molybdopterin biosynthesis MoaE [K03635; EC 2.8.1.12]
